# Folate biosynthesis - Methylocapsa sp. D3K7
KEGG pathway medk00790
Organism: Methylocapsa sp. D3K7 (Prokaryotes > Bacteria > Alphaproteobacteria > Methylocapsa)
Genes are placed on KEGG's reference pathway by orthology. The organism may not use every step.
Class: Metabolism > Metabolism of cofactors and vitamins

PreQ1 biosynthesis, GTP => 7-Aminomethyl-7-deazaguanine (module M00988, complete in this genome):
1) GTP => Formamidopyrimidine nucleoside triphosphate. GTP + H2O <=> Formamidopyrimidine nucleoside triphosphate (R00428, EC 3.5.4.16). Catalysed by GTP cyclohydrolase IA: folE (QEV83_14915), folE (QEV83_15570), folE (QEV83_17680).
2) Formamidopyrimidine nucleoside triphosphate => 2,5-Diaminopyrimidine nucleoside triphosphate. Formamidopyrimidine nucleoside triphosphate + H2O <=> 2,5-Diaminopyrimidine nucleoside triphosphate + Formate (R05046, EC 3.5.4.16). Catalysed by GTP cyclohydrolase IA: folE.
3) 2,5-Diaminopyrimidine nucleoside triphosphate <=> 2,5-Diamino-6-(5'-triphosphoryl-3',4'-trihydroxy-2'-oxopentyl)-amino-4-oxopyrimidine (R05048, EC 3.5.4.16). Catalysed by GTP cyclohydrolase IA: folE.
4) 2,5-Diamino-6-(5'-triphosphoryl-3',4'-trihydroxy-2'-oxopentyl)-amino-4-oxopyrimidine => 7,8-Dihydroneopterin 3'-triphosphate. 7,8-Dihydroneopterin 3'-triphosphate + H2O <=> 2,5-Diamino-6-(5'-triphosphoryl-3',4'-trihydroxy-2'-oxopentyl)-amino-4-oxopyrimidine (R04639, EC 3.5.4.16). Catalysed by GTP cyclohydrolase IA: folE.
5) 7,8-Dihydroneopterin 3'-triphosphate => 6-Carboxy-5,6,7,8-tetrahydropterin. 7,8-Dihydroneopterin 3'-triphosphate + H2O <=> 6-Carboxy-5,6,7,8-tetrahydropterin + Acetaldehyde + Triphosphate (R09959, EC 4.1.2.50). Catalysed by 6-pyruvoyltetrahydropterin/6-carboxytetrahydropterin synthase: queD (QEV83_17640).
6) 6-Carboxy-5,6,7,8-tetrahydropterin => 7-Carboxy-7-carbaguanine. 6-Carboxy-5,6,7,8-tetrahydropterin <=> 7-Carboxy-7-carbaguanine + Ammonia (R10002, EC 4.3.99.3). Catalysed by 7-carboxy-7-deazaguanine synthase: queE (QEV83_17635).
7) 7-Carboxy-7-carbaguanine => 7-Cyano-7-carbaguanine. 2 ATP + Ammonia + 7-Carboxy-7-carbaguanine <=> 2 AMP + 2 Diphosphate + 7-Cyano-7-carbaguanine (R09978, EC 6.3.4.20). Catalysed by 7-cyano-7-deazaguanine synthase: queC (QEV83_02095).
8) 7-Cyano-7-carbaguanine => 7-Aminomethyl-7-carbaguanine. 7-Aminomethyl-7-carbaguanine + 2 NADP+ <=> 7-Cyano-7-carbaguanine + 2 NADPH + 2 H+ (R07605, EC 1.7.1.13). Catalysed by 7-cyano-7-deazaguanine reductase: queF (QEV83_14065).

Molybdenum cofactor biosynthesis, GTP => molybdenum cofactor (module M00880, complete in this genome):
1) GTP => (8S)-3',8-Cyclo-7,8-dihydroguanosine 5'-triphosphate. GTP + S-Adenosyl-L-methionine + Reduced acceptor <=> (8S)-3',8-Cyclo-7,8-dihydroguanosine 5'-triphosphate + 5'-Deoxyadenosine + L-Methionine + Acceptor (R09394, EC 4.1.99.22). Catalysed by GTP 3',8-cyclase: moaA (QEV83_17715).
2) (8S)-3',8-Cyclo-7,8-dihydroguanosine 5'-triphosphate => Precursor Z. (8S)-3',8-Cyclo-7,8-dihydroguanosine 5'-triphosphate + H2O <=> Precursor Z + Diphosphate (R11372, EC 4.6.1.17). Catalysed by cyclic pyranopterin monophosphate synthase: moaC (QEV83_14135).
3) Precursor Z => Molybdopterin. Precursor Z + 2 Thiocarboxy-[sulfur-carrier protein] <=> Molybdopterin + 2 Sulfur-carrier protein (R09395, EC 2.8.1.12). Catalysed by molybdopterin synthase catalytic subunit: QEV83_19140.
4) Molybdopterin => Adenylated molybdopterin. ATP + Molybdopterin <=> Diphosphate + Adenylated molybdopterin (R09726, EC 2.7.7.75). Catalysed by molybdopterin adenylyltransferase: mog (QEV83_09490).
5) Adenylated molybdopterin => Molybdoenzyme molybdenum cofactor. Adenylated molybdopterin + Molybdate <=> Molybdoenzyme molybdenum cofactor + AMP + H2O (R09735, EC 2.10.1.1). Catalysed by molybdopterin molybdotransferase: QEV83_14140.

Tetrahydrofolate biosynthesis, GTP => THF (module M00126, partly present):
1) GTP => Formamidopyrimidine nucleoside triphosphate. Reaction R00428 (folE), as in step 1 of module M00988.
2) Formamidopyrimidine nucleoside triphosphate => 2,5-Diaminopyrimidine nucleoside triphosphate. Reaction R05046 (folE), as in step 2 of module M00988.
3) 2,5-Diaminopyrimidine nucleoside triphosphate => 2,5-Diamino-6-(5'-triphosphoryl-3',4'-trihydroxy-2'-oxopentyl)-amino-4-oxopyrimidine. Reaction R05048 (folE), as in step 3 of module M00988.
4) 2,5-Diamino-6-(5'-triphosphoryl-3',4'-trihydroxy-2'-oxopentyl)-amino-4-oxopyrimidine => 7,8-Dihydroneopterin 3'-triphosphate. Reaction R04639 (folE), as in step 4 of module M00988.
5) 7,8-Dihydroneopterin 3'-triphosphate => Dihydroneopterin phosphate. Reaction R04638. No gene is listed for this step.
6) Dihydroneopterin phosphate => 7,8-Dihydroneopterin. Reaction R04621. No gene is listed for this step.
7) 7,8-Dihydroneopterin => 6-(Hydroxymethyl)-7,8-dihydropterin. Reaction R03504. No gene is listed for this step.
8) 6-(Hydroxymethyl)-7,8-dihydropterin => 6-Hydroxymethyl-7,8-dihydropterin diphosphate. ATP + 6-(Hydroxymethyl)-7,8-dihydropterin <=> AMP + 6-Hydroxymethyl-7,8-dihydropterin diphosphate (R03503, EC 2.7.6.3). Catalysed by 2-amino-4-hydroxy-6-hydroxymethyldihydropteridine diphosphokinase: folK (QEV83_11675).
9) From the product of step 7: 6-(Hydroxymethyl)-7,8-dihydropterin => Dihydropteroate. 6-(Hydroxymethyl)-7,8-dihydropterin + 4-Aminobenzoate <=> Dihydropteroate + H2O (R03066, EC 2.5.1.15). Catalysed by dihydropteroate synthase: folP (QEV83_11680).
10) From the product of step 8: 6-Hydroxymethyl-7,8-dihydropterin diphosphate => Dihydropteroate. 6-Hydroxymethyl-7,8-dihydropterin diphosphate + 4-Aminobenzoate <=> Diphosphate + Dihydropteroate (R03067, EC 2.5.1.15). Catalysed by dihydropteroate synthase: folP.
11) Dihydropteroate => Dihydrofolate. ATP + Dihydropteroate + L-Glutamate <=> ADP + Orthophosphate + Dihydrofolate (R02237, EC 6.3.2.12, 6.3.2.17). Catalysed by dihydrofolate synthase / folylpolyglutamate synthase: QEV83_16760.
12) Dihydrofolate <=> Tetrahydrofolate. Tetrahydrofolate + NAD+ <=> Dihydrofolate + NADH + H+ (R00936, EC 1.5.1.3). Catalysed by dihydrofolate reductase: QEV83_02160. Alternatively: Tetrahydrofolate + NADP+ <=> Dihydrofolate + NADPH + H+ (R00939, EC 1.5.1.3). Catalysed by dihydrofolate reductase: QEV83_02160.

Further reactions:
- GTP => 2,5-Diamino-6-(5-phospho-D-ribosylamino)pyrimidin-4(3H)-one. GTP + 4 H2O <=> Formate + 2,5-Diamino-6-(5-phospho-D-ribosylamino)pyrimidin-4(3H)-one + 2 Orthophosphate (R00425, EC 3.5.4.25). Catalysed by 3,4-dihydroxy 2-butanone 4-phosphate synthase / GTP cyclohydrolase II: ribB (QEV83_14660).
- 7,8-Dihydroneopterin 3'-triphosphate => 6-Pyruvoyltetrahydropterin. 7,8-Dihydroneopterin 3'-triphosphate <=> 6-Pyruvoyltetrahydropterin + Triphosphate (R04286, EC 4.2.3.12). Catalysed by 6-pyruvoyltetrahydropterin/6-carboxytetrahydropterin synthase: queD.
- Dihydrofolate <=> Folate. Dihydrofolate + NAD+ <=> Folate + NADH + H+ (R02235, EC 1.5.1.3). Catalysed by dihydrofolate reductase: QEV83_02160.
- Folate => Tetrahydrofolate. Tetrahydrofolate + 2 NAD+ <=> Folate + 2 NADH + 2 H+ (R00937, EC 1.5.1.3). Catalysed by dihydrofolate reductase: QEV83_02160.
- Tetrahydrofolate <=> THF-L-glutamate. ATP + Tetrahydrofolate + L-Glutamate <=> ADP + Orthophosphate + THF-L-glutamate (R00942, EC 6.3.2.17). Catalysed by dihydrofolate synthase / folylpolyglutamate synthase: QEV83_16760.
- Folate => Tetrahydrofolate. Tetrahydrofolate + 2 NADP+ <=> Folate + 2 NADPH + 2 H+ (R00940, EC 1.5.1.3). Catalysed by dihydrofolate reductase: QEV83_02160.
- Dihydrofolate <=> Folate. Dihydrofolate + NADP+ <=> Folate + NADPH + H+ (R02236, EC 1.5.1.3). Catalysed by dihydrofolate reductase: QEV83_02160.
- Tetrahydrobiopterin => 4a-Hydroxytetrahydrobiopterin. L-Phenylalanine + Tetrahydrobiopterin + Oxygen <=> L-Tyrosine + 4a-Hydroxytetrahydrobiopterin (R07211, EC 1.14.16.1). Catalysed by phenylalanine-4-hydroxylase: phhA (QEV83_14160).
- 4a-Hydroxytetrahydrobiopterin => Dihydrobiopterin. 4a-Hydroxytetrahydrobiopterin <=> Dihydrobiopterin + H2O (R04734, EC 4.2.1.96). Catalysed by 4a-hydroxytetrahydrobiopterin dehydratase: QEV83_18990.
- 7,8-Dihydrobiopterin => Tetrahydrobiopterin. Tetrahydrobiopterin + NADP+ <=> 7,8-Dihydrobiopterin + NADPH + H+ (R11765, EC 1.5.1.3). Catalysed by dihydrofolate reductase: QEV83_02160.
- Molybdoenzyme molybdenum cofactor => Guanylyl molybdenum cofactor. Molybdoenzyme molybdenum cofactor + GTP <=> Guanylyl molybdenum cofactor + Diphosphate (R11581, EC 2.7.7.77). Catalysed by molybdenum cofactor guanylyltransferase: mobA (QEV83_10890).
- Chorismate => 4-Amino-4-deoxychorismate. Chorismate + L-Glutamine <=> 4-Amino-4-deoxychorismate + L-Glutamate (R01716, EC 2.6.1.85). Catalysed by para-aminobenzoate synthetase component II: QEV83_11710; para-aminobenzoate synthetase component I: pabB (QEV83_11705).
- 5,6,7,8-Tetrahydromethanopterin => Tetrahydrosarcinapterin. ATP + 5,6,7,8-Tetrahydromethanopterin + L-Glutamate <=> ADP + Orthophosphate + Tetrahydrosarcinapterin (R09594, EC 6.3.2.33). Catalysed by tetrahydromethanopterin:alpha-L-glutamate ligase: QEV83_11765.
- 5-Phospho-alpha-D-ribose 1-diphosphate + 4-Hydroxybenzoate => 4-(beta-D-Ribofuranosyl)phenol 5'-phosphate. 5-Phospho-alpha-D-ribose 1-diphosphate + 4-Hydroxybenzoate <=> 4-(beta-D-Ribofuranosyl)phenol 5'-phosphate + CO2 + Diphosphate (R11102, EC 2.4.2.54). Catalysed by beta-ribofuranosylaminobenzene 5'-phosphate synthase: QEV83_11785.
- THF-polyglutamate <=> THF-polyglutamate. ATP + THF-polyglutamate(n) + L-Glutamate <=> ADP + Orthophosphate + THF-polyglutamate(n+1) (R04241, EC 6.3.2.17). Catalysed by dihydrofolate synthase / folylpolyglutamate synthase: QEV83_16760.

Modules complete in this genome:
- Molybdenum cofactor biosynthesis, GTP => molybdenum cofactor (M00880)
- PreQ1 biosynthesis, GTP => 7-Aminomethyl-7-deazaguanine (M00988)
